Organism: Gordonia sihwensis NBRC 108236. Proteins placed by automatic annotation (unreviewed entries).

Member: assimilatory sulfite reductase (ferredoxin) (EC 1.8.7.1). Genes: nirB (GSI01S_15_00690, L7LJZ8)
  hydrogen sulfide + 6 oxidized [2Fe-2S]-[ferredoxin] + 3 H2O = sulfite + 6 reduced [2Fe-2S]-[ferredoxin] + 7 H(+) [RHEA:23132]

Pathway: nitrate reduction (assimilation) (nitrogen metabolism) in Gordonia sihwensis NBRC 108236.
